Aminopropylcadaverine Biosynthesis (SMP0471764)

Organism: Tatumella ptyseos ATCC 33301
Category: Metabolite Pathway / Metabolic
Propagated by homology from SMP0002053

Description:
Aminopropylcadaverine, a polyamine, is the final product of aminopropylcadaverine biosynthesis pathway. Polyamines are involved in protein synthesis, DNA and RNA related processes, as well as the facilitation of cell stress resistance and membrane integrity; therefore polyamines are essential for cell growth. In this pathway, L-lysine is produced by lysine biosynthesis, then lysine decarboxylase will convert L-lysine into cadaverine. In the final step, spermidine synthase will catalyze cadaverine and decarboxy-SAM to aminopropylcadaverine as well as 5'-Methylthioadenosine.

Proteins:
Ornithine decarboxylase

Genes in the diagram:
speE

Compounds and other labels in the diagram:
5'-Methylthioadenosine; Aminopropylcadaverine; Cadaverine; Carbon dioxide; Decarboxy-SAM; Hydrogen Ion; L-Lysine